Arginine and proline metabolism - Xanthomonas perforans
KEGG pathway xpe00330
Organism: Xanthomonas perforans (Prokaryotes > Bacteria > other Gammaproteobacteria > Xanthomonas)
The steps and any description are KEGG's general ones. This genome's genes are matched to them by orthology.
Class: Metabolism > Amino acid metabolism

[Proline biosynthesis, glutamate => proline (module M00015, complete in this genome)]
Step 1: L-Glutamate => L-Glutamyl 5-phosphate. ATP + L-Glutamate <=> ADP + L-Glutamyl 5-phosphate (R00239, EC 2.7.2.11). Catalysed by glutamate 5-kinase: BJD13_04685.
Step 2: L-Glutamyl 5-phosphate => L-Glutamate 5-semialdehyde. L-Glutamate 5-semialdehyde + Orthophosphate + NADP+ <=> L-Glutamyl 5-phosphate + NADPH + H+ (R03313, EC 1.2.1.41). Catalysed by glutamate-5-semialdehyde dehydrogenase: BJD13_04690.
Step 3: L-Glutamate 5-semialdehyde <=> (S)-1-Pyrroline-5-carboxylate. L-Glutamate 5-semialdehyde <=> (S)-1-Pyrroline-5-carboxylate + H2O (R03314). Non-enzymatic.
Step 4: (S)-1-Pyrroline-5-carboxylate <=> L-Proline. L-Proline + NADP+ <=> (S)-1-Pyrroline-5-carboxylate + NADPH + H+ (R01251, EC 1.5.1.2). Catalysed by pyrroline-5-carboxylate reductase: BJD13_02010.

[Proline degradation, proline => glutamate (module M00970, complete in this genome)]
Step 1: L-Proline => (S)-1-Pyrroline-5-carboxylate. L-Proline + Quinone <=> (S)-1-Pyrroline-5-carboxylate + Hydroquinone (R01253, EC 1.5.5.2). Catalysed by RHH-type transcriptional regulator, proline utilization regulon repressor / proline dehydrogenase / delta 1-pyrroline-5-carboxylate dehydrogenase: BJD13_19505.
Step 2: (S)-1-Pyrroline-5-carboxylate <=> L-Glutamate 5-semialdehyde. L-Glutamate 5-semialdehyde <=> (S)-1-Pyrroline-5-carboxylate + H2O (R03314). Non-enzymatic.
Step 3: L-Glutamate 5-semialdehyde => L-Glutamate. L-Glutamate 5-semialdehyde + NADP+ + H2O <=> L-Glutamate + NADPH + H+ (R13148, EC 1.2.1.88). Catalysed by RHH-type transcriptional regulator, proline utilization regulon repressor / proline dehydrogenase / delta 1-pyrroline-5-carboxylate dehydrogenase: BJD13_19505.

[Polyamine biosynthesis, arginine => agmatine => putrescine => spermidine (module M00133, partly present)]
Step 1: L-Arginine => Agmatine. L-Arginine <=> Agmatine + CO2 (R00566, EC 4.1.1.19). Catalysed by arginine decarboxylase: BJD13_19340.
Step 2: Agmatine => Putrescine. Reaction R01157. No gene is listed for this step.
Step 3: New starting compound: S-Adenosyl-L-methionine => S-Adenosylmethioninamine. S-Adenosyl-L-methionine + H+ <=> S-Adenosylmethioninamine + CO2 (R00178, EC 4.1.1.50). Catalysed by S-adenosylmethionine decarboxylase: BJD13_14455.
Step 4: S-Adenosylmethioninamine + Putrescine => Spermidine. S-Adenosylmethioninamine + Putrescine <=> 5'-Methylthioadenosine + Spermidine (R01920, EC 2.5.1.16). Catalysed by spermidine synthase: BJD13_19335.

[GABA biosynthesis, eukaryotes, putrescine => GABA (module M00135, partly present)]
Step 1: Putrescine => N-Acetylputrescine. Reaction R01156. No gene is listed for this step.
Step 2: N-Acetylputrescine => N4-Acetylaminobutanal. N-Acetylputrescine + H2O + Oxygen <=> N4-Acetylaminobutanal + Ammonia + Hydrogen peroxide (R04025, EC 1.4.3.4). Catalysed by monoamine oxidase: BJD13_22025.
Step 3: N4-Acetylaminobutanal => 4-Acetamidobutanoate. N4-Acetylaminobutanal + NAD+ + H2O <=> 4-Acetamidobutanoate + NADH + H+ (R05050, EC 1.2.1.3). Catalysed by aldehyde dehydrogenase (NAD+): BJD13_17750, BJD13_12385.
Step 4: 4-Acetamidobutanoate => 4-Aminobutanoate. Reaction R01987. No gene is listed for this step.

[Further reactions]
* gamma-L-Glutamylputrescine => gamma-Glutamyl-gamma-aminobutyraldehyde. gamma-L-Glutamylputrescine + H2O + Oxygen <=> gamma-Glutamyl-gamma-aminobutyraldehyde + Ammonia + Hydrogen peroxide (R07415, EC 1.4.3.-). Catalysed by gamma-glutamylputrescine oxidase: BJD13_04110.
* (S)-1-Pyrroline-5-carboxylate <=> L-Proline. L-Proline + NAD+ <=> (S)-1-Pyrroline-5-carboxylate + NADH + H+ (R01248, EC 1.5.1.2). Catalysed by pyrroline-5-carboxylate reductase: BJD13_02010.
* L-Arginine => L-Ornithine. L-Arginine + H2O <=> L-Ornithine + Urea (R00551, EC 3.5.3.1). Catalysed by arginase: BJD13_19020.
* 4-Guanidinobutanamide => 4-Guanidinobutanoate. 4-Guanidinobutanamide + H2O <=> 4-Guanidinobutanoate + Ammonia (R03180, EC 3.5.1.4). Catalysed by amidase: BJD13_11760.
* N-Carbamoylputrescine => Putrescine. N-Carbamoylputrescine + H2O <=> Putrescine + CO2 + Ammonia (R01152, EC 3.5.1.53). Catalysed by N-carbamoylputrescine amidase: BJD13_04890.
* 4-Aminobutyraldehyde => 4-Aminobutanoate. 4-Aminobutyraldehyde + NADP+ + H2O <=> 4-Aminobutanoate + NADPH + H+ (R01986, EC 1.2.1.3). Catalysed by aldehyde dehydrogenase (NAD+): BJD13_17750, BJD13_12385.
* 4-Aminobutyraldehyde => 4-Aminobutanoate. 4-Aminobutyraldehyde + NAD+ + H2O <=> 4-Aminobutanoate + NADH + H+ (R02549, EC 1.2.1.3). Catalysed by aldehyde dehydrogenase (NAD+): BJD13_17750, BJD13_12385.
* Putrescine => 4-Aminobutyraldehyde. Putrescine + Pyruvate <=> 4-Aminobutyraldehyde + L-Alanine (R08714, EC 2.6.1.113). Catalysed by putrescine---pyruvate transaminase: BJD13_04130.
* Creatinine => N-Methylhydantoin. Creatinine + H2O <=> N-Methylhydantoin + Ammonia (R02922, EC 3.5.4.21). Catalysed by cytosine/creatinine deaminase: BJD13_13515.
* L-Glutamate 5-semialdehyde => L-Glutamate. L-Glutamate 5-semialdehyde + NAD+ + H2O <=> L-Glutamate + NADH + H+ (R00245, EC 1.2.1.88). Catalysed by RHH-type transcriptional regulator, proline utilization regulon repressor / proline dehydrogenase / delta 1-pyrroline-5-carboxylate dehydrogenase: BJD13_19505.
* (S)-1-Pyrroline-5-carboxylate => L-Glutamate. (S)-1-Pyrroline-5-carboxylate + NAD+ + 2 H2O <=> L-Glutamate + NADH + H+ (R00707, EC 1.2.1.88). Catalysed by RHH-type transcriptional regulator, proline utilization regulon repressor / proline dehydrogenase / delta 1-pyrroline-5-carboxylate dehydrogenase: BJD13_19505.
* L-Proline => Hydroxyproline. L-Proline + 2-Oxoglutarate + Oxygen <=> Hydroxyproline + Succinate + CO2 (R01252, EC 1.14.11.2). Catalysed by prolyl 4-hydroxylase: BJD13_13240, BJD13_09840.
* L-1-Pyrroline-3-hydroxy-5-carboxylate => Hydroxyproline. Hydroxyproline + NAD+ <=> L-1-Pyrroline-3-hydroxy-5-carboxylate + NADH + H+ (R03291, EC 1.5.1.2). Catalysed by pyrroline-5-carboxylate reductase: BJD13_02010.
* L-1-Pyrroline-3-hydroxy-5-carboxylate => Hydroxyproline. Hydroxyproline + NADP+ <=> L-1-Pyrroline-3-hydroxy-5-carboxylate + NADPH + H+ (R03293, EC 1.5.1.2). Catalysed by pyrroline-5-carboxylate reductase: BJD13_02010.
* L-4-Hydroxyglutamate semialdehyde => L-erythro-4-Hydroxyglutamate. L-erythro-4-Hydroxyglutamate + NADH + H+ <=> L-4-Hydroxyglutamate semialdehyde + NAD+ + H2O (R05051, EC 1.2.1.88). Catalysed by RHH-type transcriptional regulator, proline utilization regulon repressor / proline dehydrogenase / delta 1-pyrroline-5-carboxylate dehydrogenase: BJD13_19505.
* L-1-Pyrroline-3-hydroxy-5-carboxylate => L-erythro-4-Hydroxyglutamate. L-1-Pyrroline-3-hydroxy-5-carboxylate + NAD+ + 2 H2O <=> L-erythro-4-Hydroxyglutamate + NADH + H+ (R04444, EC 1.2.1.88). Catalysed by RHH-type transcriptional regulator, proline utilization regulon repressor / proline dehydrogenase / delta 1-pyrroline-5-carboxylate dehydrogenase: BJD13_19505.
* L-1-Pyrroline-3-hydroxy-5-carboxylate => L-erythro-4-Hydroxyglutamate. L-1-Pyrroline-3-hydroxy-5-carboxylate + NADP+ + 2 H2O <=> L-erythro-4-Hydroxyglutamate + NADPH + H+ (R04445, EC 1.2.1.88). Catalysed by RHH-type transcriptional regulator, proline utilization regulon repressor / proline dehydrogenase / delta 1-pyrroline-5-carboxylate dehydrogenase: BJD13_19505.
* Peptide => L-Proline. Peptide + H2O <=> L-Proline + Peptide (R00135, EC 3.4.11.5). Catalysed by proline iminopeptidase: BJD13_12230.

[Modules complete in this genome]
* Proline biosynthesis, glutamate => proline (M00015)
* Proline degradation, proline => glutamate (M00970)
